DTTP biosynthesis in Polynucleobacter tropicus

Class: Pyrimidine metabolism. Proteins placed by automatic annotation (unreviewed entries).

Member: thymidylate synthase (EC 2.1.1.45). Genes: thyA (DCO17_01995, A0A6M9PZC4)
  dUMP + (6R)-5,10-methylene-5,6,7,8-tetrahydrofolate = 7,8-dihydrofolate + dTMP [RHEA:12104]
